A KEGG organism pathway
Organism: Staphylococcus cohnii (Prokaryotes > Bacteria > Bacilli > Staphylococcus)
Projected from a reference pathway through KEGG orthologs, so not all of it need apply to this organism.
Only part of this genome's gene assignments is listed here.

Reactions
* 3-Ketoglutaryl-[acp] methyl ester => 3-Hydroxyglutaryl-[acp] methyl ester. 3-Ketoglutaryl-[acp] methyl ester + NADPH + H+ <=> 3-Hydroxyglutaryl-[acp] methyl ester + NADP+ (R10116, EC 1.1.1.100). Catalysed by 3-oxoacyl-[acyl-carrier protein] reductase: BZ166_12170.
* 3-Ketopimeloyl-[acp] methyl ester => 3-Hydroxypimeloyl-[acp] methyl ester. 3-Ketopimeloyl-[acp] methyl ester + NADPH + H+ <=> 3-Hydroxypimeloyl-[acp] methyl ester + NADP+ (R10120, EC 1.1.1.100). Catalysed by 3-oxoacyl-[acyl-carrier protein] reductase: BZ166_12170.

Name of this pathway: Biotin metabolism - Staphylococcus cohnii
KEGG pathway scoh00780
Class: Metabolism > Metabolism of cofactors and vitamins
